Coenzyme metabolism > iron-sulfur cluster assembly machinery > plastidial SUF system > assembly phase > SUF-SE sulfur transfer complex > component SUF-E1
Selaginella moellendorffii, MapMan bin assignment (PLAZA 5.0)

Identifier: 7.11.1.1.2.2
Parent bin: Coenzyme metabolism > iron-sulfur cluster assembly machinery > plastidial SUF system > assembly phase > SUF-SE sulfur transfer complex

Genes assigned to this bin (1):
- SMO351G0259
